EMBL GEMs Mycobacterium tusciae DSM 44153: Amino acids and related molecules
Organism: Mycobacterium tusciae DSM 44153
6 reactions and 3 genes.
The model file names no subsystems; reactions are grouped by the subsystem or pathway that their identifiers have in BiGG, VMH, KEGG or MetaCyc, so a group may be only a fragment of its pathway.

- Carbamoyl phosphate + L Ornithine <-> L-Citrulline + H+ + Phosphate in the cytosol. Ornithine carbamoyltransferase (EC 2.1.3.3), no gene assigned.
- 2-Oxoglutarate + L Ornithine -> L-Glutamate + L-Glutamate 5-semialdehyde in the cytosol. Ornithine transaminase (EC 2.6.1.13), encoded by WP_083124575.1.
- H2O + S-Ribosyl-L-homocysteine -> L-Homocysteine + D-Ribose in the cytosol. 5 deoxyribos 5 ylhomocysteinase (EC 4.4.1.21), no gene assigned.
- L-Cysteine + H2O -> H+ + Hydrogen sulfide + Ammonium + Pyruvate in the cytosol. Tryptophanase  L cysteine (EC 4.4.1.1, 4.4.1.28, 4.4.1.8), encoded by WP_083125950.1.
- Reduced thioredoxin + L methionine R oxide -> H2O + L-Methionine + Oxidized thioredoxin in the cytosol. L methionine R oxide reductase  trdrd, encoded by WP_083127698.1.
- Hydrogen peroxide + L-Methionine -> H2O + L methionine R oxide in the cytosol. L methionine R oxide  H2O2, encoded by WP_083127698.1.